# Vesicle trafficking > post-Golgi trafficking > target membrane fusion > membrane fusion complexes > Qb-type SNARE components > Sec20-group component

Organism: Pisum sativum
Source: MapMan bin assignment (PLAZA 5.0)

Genes assigned to this bin (2):
- Psat1g170520
- Psat7g046400

Identifier: 22.3.5.1.2.5
Parent bin: Vesicle trafficking > post-Golgi trafficking > target membrane fusion > membrane fusion complexes > Qb-type SNARE components
